L-valine degradation in Rhodomicrobium udaipurense

Class: Amino-acid degradation. Proteins placed by automatic annotation (unreviewed entries).

Member: 3-hydroxyisobutyrate dehydrogenase (EC 1.1.1.31). Genes: mmsB (JDN41_04530, A0A8I1KL52)
  3-hydroxy-2-methylpropanoate + NAD(+) = 2-methyl-3-oxopropanoate + NADH + H(+) [RHEA:17681]
